Organism: Cryobacterium tepidiphilum. Proteins placed by automatic annotation (unreviewed entries).

Sub-pathway: AMP from ADP
Step 1 of 1: adenylate kinase (EC 2.7.4.3). Genes: adk (EEJ31_04985, A0A3M8LEL0)
  AMP + ATP = 2 ADP [RHEA:12973]

Sub-pathway: AMP from adenine
Step 1 of 1: adenine phosphoribosyltransferase (EC 2.4.2.7). Genes: apt (EEJ31_09515, A0A3M8L3W5)
  AMP + diphosphate = 5-phospho-alpha-D-ribose 1-diphosphate + adenine [RHEA:16609]

Pathway: AMP biosynthesis via salvage pathway (purine metabolism) in Cryobacterium tepidiphilum.
